# Cell wall organisation > pectin > modification and degradation > pectin-dependent cell adhesion

Organism: Spirodela polyrhiza
Source: MapMan bin assignment (MapMan store resource 545)

Cell wall organisation > pectin > modification and degradation > pectin-dependent cell adhesion > glycosyltransferase (QUA1) (1):
- spipo13g0028800

Cell wall organisation > pectin > modification and degradation > pectin-dependent cell adhesion > pectin methyltransferase (QUA2) (1):
spipo9g0017500

Cell wall organisation > pectin > modification and degradation > pectin-dependent cell adhesion > fucosyl transferase (ESMD) (2):
spipo23g0017800, spipo4g0103300

Cell wall organisation > pectin > modification and degradation > pectin-dependent cell adhesion > fucosyl transferase (FRB) (3):
- spipo15g0046900
- spipo23g0007500
- spipo29g0028700

Cell wall organisation > pectin > modification and degradation > pectin-dependent cell adhesion > regulatory protein (ELMO) (2):
- spipo28g0010900
- spipo5g0041100

Identifier: 21.3.5.5
Parent bin: Cell wall organisation > pectin > modification and degradation
Child terms with annotated genes: Cell wall organisation > pectin > modification and degradation > pectin-dependent cell adhesion > glycosyltransferase (QUA1) (1); Cell wall organisation > pectin > modification and degradation > pectin-dependent cell adhesion > pectin methyltransferase (QUA2) (1); Cell wall organisation > pectin > modification and degradation > pectin-dependent cell adhesion > fucosyl transferase (ESMD) (2); Cell wall organisation > pectin > modification and degradation > pectin-dependent cell adhesion > fucosyl transferase (FRB) (3); Cell wall organisation > pectin > modification and degradation > pectin-dependent cell adhesion > regulatory protein (ELMO) (2)
